# Fatty acid biosynthesis - Draconibacterium halophilum
KEGG pathway drc00061
Organism: Draconibacterium halophilum (Prokaryotes > Bacteria > Bacteroidota > Draconibacterium)
Genes are placed on KEGG's reference pathway by orthology. The organism may not use every step.
Only part of this genome's gene assignments is listed here.
Class: Metabolism > Lipid metabolism

[Fatty acid biosynthesis, elongation (module M00083, complete in this genome)]
1. Acetyl-[acyl-carrier protein] + Malonyl-[acyl-carrier protein] => Acetoacetyl-[acp]. Acetyl-[acyl-carrier protein] + Malonyl-[acyl-carrier protein] <=> Acetoacetyl-[acp] + CO2 + Acyl-carrier protein (R04355, EC 2.3.1.179). Catalysed by 3-oxoacyl-[acyl-carrier-protein] synthase II: fabF (G0Q07_14505), fabF (G0Q07_18465).
2. Acetoacetyl-[acp] <=> (3R)-3-Hydroxybutanoyl-[acyl-carrier protein]. Reaction R04533.
3. (3R)-3-Hydroxybutanoyl-[acyl-carrier protein] <=> But-2-enoyl-[acyl-carrier protein]. (3R)-3-Hydroxybutanoyl-[acyl-carrier protein] <=> But-2-enoyl-[acyl-carrier protein] + H2O (R04428, EC 4.2.1.59). Catalysed by UDP-3-O-[3-hydroxymyristoyl] N-acetylglucosamine deacetylase / 3-hydroxyacyl-[acyl-carrier-protein] dehydratase: G0Q07_04265.
4. But-2-enoyl-[acyl-carrier protein] <=> Butyryl-[acp]. Reaction R04429 or R04430.
5. Butyryl-[acp] + Malonyl-[acyl-carrier protein] => 3-Oxohexanoyl-[acp]. Butyryl-[acp] + Malonyl-[acyl-carrier protein] <=> 3-Oxohexanoyl-[acp] + CO2 + Acyl-carrier protein (R04952, EC 2.3.1.179). Catalysed by 3-oxoacyl-[acyl-carrier-protein] synthase II: fabF.
6. 3-Oxohexanoyl-[acp] <=> (3R)-3-Hydroxyhexanoyl-[acyl-carrier protein]. Reaction R04953.
7. (3R)-3-Hydroxyhexanoyl-[acyl-carrier protein] <=> trans-Hex-2-enoyl-[acp]. (3R)-3-Hydroxyhexanoyl-[acyl-carrier protein] <=> trans-Hex-2-enoyl-[acp] + H2O (R04954, EC 4.2.1.59). Catalysed by UDP-3-O-[3-hydroxymyristoyl] N-acetylglucosamine deacetylase / 3-hydroxyacyl-[acyl-carrier-protein] dehydratase: G0Q07_04265.
8. trans-Hex-2-enoyl-[acp] <=> Hexanoyl-[acp]. Reaction R04955 or R04956.
9. Hexanoyl-[acp] + Malonyl-[acyl-carrier protein] => 3-Oxooctanoyl-[acp]. Hexanoyl-[acp] + Malonyl-[acyl-carrier protein] <=> 3-Oxooctanoyl-[acp] + CO2 + Acyl-carrier protein (R04957, EC 2.3.1.179). Catalysed by 3-oxoacyl-[acyl-carrier-protein] synthase II: fabF.
10. 3-Oxooctanoyl-[acp] <=> (3R)-3-Hydroxyoctanoyl-[acyl-carrier protein]. Reaction R04536.
11. (3R)-3-Hydroxyoctanoyl-[acyl-carrier protein] <=> trans-Oct-2-enoyl-[acp]. (3R)-3-Hydroxyoctanoyl-[acyl-carrier protein] <=> trans-Oct-2-enoyl-[acp] + H2O (R04537, EC 4.2.1.59). Catalysed by UDP-3-O-[3-hydroxymyristoyl] N-acetylglucosamine deacetylase / 3-hydroxyacyl-[acyl-carrier-protein] dehydratase: G0Q07_04265.
12. trans-Oct-2-enoyl-[acp] <=> Octanoyl-[acp]. Reaction R04958 or R04959.
13. Octanoyl-[acp] + Malonyl-[acyl-carrier protein] => 3-Oxodecanoyl-[acp]. Octanoyl-[acp] + Malonyl-[acyl-carrier protein] <=> 3-Oxodecanoyl-[acp] + CO2 + Acyl-carrier protein (R04960, EC 2.3.1.179). Catalysed by 3-oxoacyl-[acyl-carrier-protein] synthase II: fabF.
14. 3-Oxodecanoyl-[acp] <=> (3R)-3-Hydroxydecanoyl-[acyl-carrier protein]. Reaction R04534.
15. (3R)-3-Hydroxydecanoyl-[acyl-carrier protein] <=> trans-Dec-2-enoyl-[acp]. (3R)-3-Hydroxydecanoyl-[acyl-carrier protein] <=> trans-Dec-2-enoyl-[acp] + H2O (R04535, EC 4.2.1.59). Catalysed by UDP-3-O-[3-hydroxymyristoyl] N-acetylglucosamine deacetylase / 3-hydroxyacyl-[acyl-carrier-protein] dehydratase: G0Q07_04265.
16. trans-Dec-2-enoyl-[acp] <=> Decanoyl-[acp]. Reaction R04961 or R04962.
17. Decanoyl-[acp] + Malonyl-[acyl-carrier protein] => 3-Oxododecanoyl-[acp]. Decanoyl-[acp] + Malonyl-[acyl-carrier protein] <=> 3-Oxododecanoyl-[acp] + CO2 + Acyl-carrier protein (R04963, EC 2.3.1.179). Catalysed by 3-oxoacyl-[acyl-carrier-protein] synthase II: fabF.
18. 3-Oxododecanoyl-[acp] <=> (3R)-3-Hydroxydodecanoyl-[acyl-carrier protein]. Reaction R04964.
19. (3R)-3-Hydroxydodecanoyl-[acyl-carrier protein] <=> trans-Dodec-2-enoyl-[acp]. (3R)-3-Hydroxydodecanoyl-[acyl-carrier protein] <=> trans-Dodec-2-enoyl-[acp] + H2O (R04965, EC 4.2.1.59). Catalysed by UDP-3-O-[3-hydroxymyristoyl] N-acetylglucosamine deacetylase / 3-hydroxyacyl-[acyl-carrier-protein] dehydratase: G0Q07_04265.
20. trans-Dodec-2-enoyl-[acp] <=> Dodecanoyl-[acyl-carrier protein]. Reaction R04724 or R04725.
21. Dodecanoyl-[acyl-carrier protein] + Malonyl-[acyl-carrier protein] => 3-Oxotetradecanoyl-[acp]. Dodecanoyl-[acyl-carrier protein] + Malonyl-[acyl-carrier protein] <=> 3-Oxotetradecanoyl-[acp] + CO2 + Acyl-carrier protein (R04726, EC 2.3.1.179). Catalysed by 3-oxoacyl-[acyl-carrier-protein] synthase II: fabF.
22. 3-Oxotetradecanoyl-[acp] <=> (3R)-3-Hydroxytetradecanoyl-[acyl-carrier protein]. Reaction R04566.
23. (3R)-3-Hydroxytetradecanoyl-[acyl-carrier protein] <=> trans-Tetradec-2-enoyl-[acp]. (3R)-3-Hydroxytetradecanoyl-[acyl-carrier protein] <=> trans-Tetradec-2-enoyl-[acp] + H2O (R04568, EC 4.2.1.59). Catalysed by UDP-3-O-[3-hydroxymyristoyl] N-acetylglucosamine deacetylase / 3-hydroxyacyl-[acyl-carrier-protein] dehydratase: G0Q07_04265.
24. trans-Tetradec-2-enoyl-[acp] <=> Tetradecanoyl-[acp]. Reaction R04966 or R04967.
25. Tetradecanoyl-[acp] + Malonyl-[acyl-carrier protein] => 3-Oxohexadecanoyl-[acp]. Tetradecanoyl-[acp] + Malonyl-[acyl-carrier protein] <=> 3-Oxohexadecanoyl-[acp] + CO2 + Acyl-carrier protein (R04968, EC 2.3.1.179). Catalysed by 3-oxoacyl-[acyl-carrier-protein] synthase II: fabF.
26. 3-Oxohexadecanoyl-[acp] <=> (3R)-3-Hydroxypalmitoyl-[acyl-carrier protein]. Reaction R04543.
27. (3R)-3-Hydroxypalmitoyl-[acyl-carrier protein] <=> trans-Hexadec-2-enoyl-[acp]. (3R)-3-Hydroxypalmitoyl-[acyl-carrier protein] <=> trans-Hexadec-2-enoyl-[acp] + H2O (R04544, EC 4.2.1.59). Catalysed by UDP-3-O-[3-hydroxymyristoyl] N-acetylglucosamine deacetylase / 3-hydroxyacyl-[acyl-carrier-protein] dehydratase: G0Q07_04265.
28. trans-Hexadec-2-enoyl-[acp] <=> Hexadecanoyl-[acp]. Reaction R04969 or R04970.

[Further reactions]
- Acetyl-CoA <=> Malonyl-CoA. ATP + Acetyl-CoA + HCO3- <=> ADP + Orthophosphate + Malonyl-CoA (R00742, EC 6.4.1.2). Catalysed by acetyl-CoA carboxylase, biotin carboxylase subunit: accC (G0Q07_10455).
- Malonyl-CoA => Malonyl-[acyl-carrier protein]. Malonyl-CoA + Acyl-carrier protein <=> CoA + Malonyl-[acyl-carrier protein] (R01626, EC 2.3.1.39). Catalysed by [acyl-carrier-protein] S-malonyltransferase: fabD (G0Q07_07260).
- Hexadecanoic acid => Palmitoyl-CoA. ATP + Hexadecanoic acid + CoA <=> AMP + Palmitoyl-CoA + Diphosphate (R01280, EC 6.2.1.3). Catalysed by long-chain-fatty-acid---CoA ligase: G0Q07_18550.
- Acyl-[acyl-carrier protein] + Malonyl-[acyl-carrier protein] => 3-Oxoacyl-[acyl-carrier protein]. Acyl-[acyl-carrier protein] + Malonyl-[acyl-carrier protein] <=> 3-Oxoacyl-[acyl-carrier protein] + CO2 + Acyl-carrier protein (R02768, EC 2.3.1.179). Catalysed by 3-oxoacyl-[acyl-carrier-protein] synthase II: fabF.
- (3R)-3-Hydroxyacyl-[acyl-carrier protein] <=> trans-2,3-Dehydroacyl-[acyl-carrier protein]. (3R)-3-Hydroxyacyl-[acyl-carrier protein] <=> trans-2,3-Dehydroacyl-[acyl-carrier protein] + H2O (R10208, EC 4.2.1.59). Catalysed by UDP-3-O-[3-hydroxymyristoyl] N-acetylglucosamine deacetylase / 3-hydroxyacyl-[acyl-carrier-protein] dehydratase: G0Q07_04265.
- Hexadecanoyl-[acp] + Malonyl-[acyl-carrier protein] => 3-Oxostearoyl-[acp]. Hexadecanoyl-[acp] + Malonyl-[acyl-carrier protein] <=> 3-Oxostearoyl-[acp] + Acyl-carrier protein + CO2 (R07762, EC 2.3.1.179). Catalysed by 3-oxoacyl-[acyl-carrier-protein] synthase II: fabF.
- Long-chain fatty acid => Long-chain acyl-CoA. ATP + Long-chain fatty acid + CoA <=> AMP + Diphosphate + Long-chain acyl-CoA (R00390, EC 6.2.1.3). Catalysed by long-chain-fatty-acid---CoA ligase: G0Q07_18550.

[Modules complete in this genome]
- beta-Oxidation, acyl-CoA synthesis (M00086)
- Fatty acid biosynthesis, elongation (M00083)
